# RNA processing > RNA surveillance > mRNA deadenylation-dependent decay > mRNA deadenylation

Organism: Carica papaya
Source: MapMan bin assignment (PLAZA 5.0)

RNA processing > RNA surveillance > mRNA deadenylation-dependent decay > mRNA deadenylation > poly(A)-specific ribonuclease (PARN) (1):
Cpa.g.sc12.117

RNA processing > RNA surveillance > mRNA deadenylation-dependent decay > mRNA deadenylation > CCR4-NOT complex (8):
Cpa.g.sc36.128, Cpa.g.c39665, Cpa.g.sc252.5, Cpa.g.sc587.1, Cpa.g.sc195.38, Cpa.g.sc139.44, Cpa.g.sc51.92, Cpa.g.c39914

Identifier: 16.4.2.1
Parent bin: RNA processing > RNA surveillance > mRNA deadenylation-dependent decay
Child terms with annotated genes: RNA processing > RNA surveillance > mRNA deadenylation-dependent decay > mRNA deadenylation > poly(A)-specific ribonuclease (PARN) (1); RNA processing > RNA surveillance > mRNA deadenylation-dependent decay > mRNA deadenylation > CCR4-NOT complex (8)
